Organism: Homo sapiens

Predicted complexes listed under this subunit:
[this subunit], BDH1 [hu.MAP3]
RO60, ACSL1, [this subunit], BDH1 [hu.MAP3]
[this subunit], RUSF1, TFB2M, ITM2C [hu.MAP3]
ABCD3, ABCD1, [this subunit], ZNF454, TIMMDC1 [Havugimana2012]
GCAT, PGM3, RO60, ACSL1, [this subunit], EARS2, RUSF1, ITM2C [hu.MAP3]

Subunit: PEX3